# Protein biosynthesis > aminoacyl-tRNA synthetase activities > leucine-tRNA ligase

Organism: Marchantia polymorpha
Source: MapMan bin assignment (MapMan store resource 538)

Genes assigned to this bin (2):
- mapoly0024s0038
- mapoly0153s0002

Identifier: 17.2.12
Parent bin: Protein biosynthesis > aminoacyl-tRNA synthetase activities
